Organism: Saccharicrinis fermentans DSM 9555 = JCM 21142. Proteins placed by automatic annotation (unreviewed entries).

Sub-pathway: menaquinol from 1,4-dihydroxy-2-naphthoate
Step 1 of 2: 1,4-dihydroxy-2-naphthoate polyprenyltransferase (EC 2.5.1.74). Genes: menA (JCM21142_41619, W7Y5U6)
  an all-trans-polyprenyl diphosphate + 1,4-dihydroxy-2-naphthoate + H(+) = a 2-demethylmenaquinol + CO2 + diphosphate [RHEA:26478]

Not placed at a step:
Member: 2-succinyl-5-enolpyruvyl-6-hydroxy-3-cyclohexene-1-carboxylic-acid synthase (EC 2.2.1.9). Genes: menD (JCM21142_41609, W7Y5T6)
  isochorismate + 2-oxoglutarate + H(+) = 5-enolpyruvoyl-6-hydroxy-2-succinyl-cyclohex-3-ene-1-carboxylate + CO2 [RHEA:25593]
Member: 1,4-dihydroxy-2-naphthoyl-CoA synthase (EC 4.1.3.36). Genes: menB (JCM21142_41610, W7YKS0)
  2-succinylbenzoyl-CoA + H(+) = 1,4-dihydroxy-2-naphthoyl-CoA + H2O [RHEA:26562]

Pathway: menaquinone biosynthesis (quinol/quinone metabolism) in Saccharicrinis fermentans DSM 9555 = JCM 21142.
